Organism: Geococcyx californianus. Proteins placed by automatic annotation (unreviewed entries).

Other members. Genes: Mvk (GEOCAL_R08729, A0A7K4J3F6)

Pathway: isopentenyl diphosphate biosynthesis via mevalonate pathway (isoprenoid biosynthesis) in Geococcyx californianus.
